Organism: Bradyrhizobium erythrophlei. Proteins placed by automatic annotation (unreviewed entries).

Sub-pathway: FMN from riboflavin (ATP route)
Step 1 of 1: riboflavin kinase (EC 2.7.1.26); FAD synthase (EC 2.7.7.2). Genes: SAMN05444170_1315 (A0A1M7TC47)
  riboflavin + ATP = FMN + ADP + H(+) [RHEA:14357]
  FMN + ATP + H(+) = FAD + diphosphate [RHEA:17237]

Pathway: FMN biosynthesis (cofactor biosynthesis) in Bradyrhizobium erythrophlei.
